UMP biosynthesis via salvage pathway in Bordetella genomosp. 13

Class: Pyrimidine metabolism. Proteins placed by automatic annotation (unreviewed entries).

Sub-pathway: UMP from uracil
Step 1 of 1: uracil phosphoribosyltransferase (EC 2.4.2.9). Genes: upp (CAL15_05990, A0A1W6Z9B3)
  UMP + diphosphate = 5-phospho-alpha-D-ribose 1-diphosphate + uracil [RHEA:13017]
